A KEGG organism pathway
Organism: Neisseria chenwenguii (Prokaryotes > Bacteria > Betaproteobacteria > Neisseria)
Genes are placed on KEGG's reference pathway by orthology. The organism may not use every step.

Reactions
- L-Aspartate => 4-Phospho-L-aspartate. ATP + L-Aspartate <=> ADP + 4-Phospho-L-aspartate (R00480, EC 2.7.2.4). Catalysed by aspartate kinase: BG910_11400.
- Sulfate => Adenylyl sulfate. ATP + Sulfate <=> Diphosphate + Adenylyl sulfate (R00529, EC 2.7.7.4). Catalysed by sulfate adenylyltransferase subunit 1: BG910_01210; sulfate adenylyltransferase subunit 2: BG910_00845.
- Pyruvate + L-Aspartate 4-semialdehyde => (2S,4S)-4-Hydroxy-2,3,4,5-tetrahydrodipicolinate. L-Aspartate 4-semialdehyde + Pyruvate <=> (2S,4S)-4-Hydroxy-2,3,4,5-tetrahydrodipicolinate + H2O (R10147, EC 4.3.3.7). Catalysed by 4-hydroxy-tetrahydrodipicolinate synthase: BG910_10915.
- (2S,4S)-4-Hydroxy-2,3,4,5-tetrahydrodipicolinate => 2,3,4,5-Tetrahydrodipicolinate. 2,3,4,5-Tetrahydrodipicolinate + NAD+ + H2O <=> (2S,4S)-4-Hydroxy-2,3,4,5-tetrahydrodipicolinate + NADH + H+ (R04198, EC 1.17.1.8). Catalysed by 4-hydroxy-tetrahydrodipicolinate reductase: BG910_06745.
- (2S,4S)-4-Hydroxy-2,3,4,5-tetrahydrodipicolinate => 2,3,4,5-Tetrahydrodipicolinate. 2,3,4,5-Tetrahydrodipicolinate + NADP+ + H2O <=> (2S,4S)-4-Hydroxy-2,3,4,5-tetrahydrodipicolinate + NADPH + H+ (R04199, EC 1.17.1.8). Catalysed by 4-hydroxy-tetrahydrodipicolinate reductase: BG910_06745.

Other genes on the map
- asd (BG910_05075): aspartate-semialdehyde dehydrogenase [K00133; EC 1.2.1.11]

Name of this pathway: Monobactam biosynthesis - Neisseria chenwenguii
KEGG pathway nei00261
Class: Metabolism > Biosynthesis of other secondary metabolites
